A KEGG organism pathway
Organism: Ischnura elegans (blue-tailed damselfly) (Eukaryotes > Animals > Insects > other Insecta)
Genes are placed on KEGG's reference pathway by orthology. The organism may not use every step.

Genes:
- TfIIA-L (124157023): transcription initiation factor IIA subunit 1 isoform X1 [K03122]
- TfIIA-S (124164357): transcription initiation factor IIA subunit 2 [K03123]
- TfIIB (124165835): transcription initiation factor IIB isoform X1 [K03124]
- LOC124155918 (124155918): TATA box-binding protein-like 1 [K03120]
- Tbp (124157493): TATA-box-binding protein [K03120]
- Taf1 (124158945): transcription initiation factor TFIID subunit 1 [K03125; EC 2.3.1.48, 2.7.11.1]
- Taf2 (124154012): transcription initiation factor TFIID subunit 2 [K03128]
- Taf7 (124159042): uncharacterized protein LOC124159042 [K03132]
- LOC124166924 (124166924): transcription initiation factor TFIID subunit 8-like [K14649]
- 124163412: transcription initiation factor TFIID subunit 10-like [K03134]
- Taf5 (124155464): transcription initiation factor TFIID subunit 5 [K03130]
- wda (124156870): TAF5-like RNA polymerase II p300/CBP-associated factor-associated factor 65 kDa subunit 5L [K03130]
- Taf12 (124165974): transcription initiation factor TFIID subunit 12 [K03126]
- 124167238: TAF6-like RNA polymerase II p300/CBP-associated factor-associated factor 65 kDa subunit 6L [K03131]
- Taf6 (124156066): transcription initiation factor TFIID subunit 6 isoform X1 [K03131]
- Taf9 (124161222): transcription initiation factor TFIID subunit 9 [K03133]
- Taf11 (124159298): transcription initiation factor TFIID subunit 11 [K03135]
- Taf13 (124160689): transcription initiation factor TFIID subunit 13 [K03127]
- TfIIEalpha (124161549): general transcription factor IIE subunit 1 isoform X1 [K03136]
- TfIIEbeta (124158944): transcription initiation factor IIE subunit beta [K03137]
- TfIIFalpha (124166848): general transcription factor IIF subunit 1 isoform X1 [K03138]
- TfIIFbeta (124161179): general transcription factor IIF subunit 2 [K03139; EC 5.6.2.-]
- Tfb1 (124161868): general transcription factor IIH subunit 1 [K03141]
- Ssl1 (124159193): general transcription factor IIH subunit 2 isoform X1 [K03142]
- Tfb4 (124154179): general transcription factor IIH subunit 3 [K03143]
- mrn (124157370): general transcription factor IIH subunit 4 [K03144]
- hay (124158698): general transcription and DNA repair factor IIH helicase subunit XPB [K10843; EC 5.6.2.4]
- Xpd (124167532): general transcription and DNA repair factor IIH helicase subunit XPD [K10844; EC 5.6.2.3]
- Tfb5 (124157841): general transcription factor IIH subunit 5 [K10845]
- Cdk7 (124168005): cyclin-dependent kinase 7 [K02202; EC 2.7.11.22, 2.7.11.23]
- Mat1 (124169250): CDK-activating kinase assembly factor MAT1 [K10842]
- 124169293: cyclin-H-like isoform X1 [K06634]

Name of this pathway: Basal transcription factors - Ischnura elegans (blue-tailed damselfly)
KEGG pathway iel03022
Class: Genetic Information Processing > Transcription
